Pectin degradation in Lachnoanaerobaculum saburreum F0468

Class: Glycan metabolism. Proteins placed by automatic annotation (unreviewed entries).

Sub-pathway: 2-dehydro-3-deoxy-D-gluconate from pectin
Step 4 of 5: 5-dehydro-4-deoxy-D-glucuronate isomerase (EC 5.3.1.17). Genes: kduI (HMPREF9970_2417, I0R8S6)
  5-dehydro-4-deoxy-D-glucuronate = 3-deoxy-D-glycero-2,5-hexodiulosonate [RHEA:23896]
